Organism: Trifolium pratense
Source: MapMan bin assignment (PLAZA 5.0)

Genes assigned to this bin (1):
- TPR.G37171

MapMan bin: Vesicle trafficking > endocytic trafficking > ESCRT-mediated sorting > ESCRT-III complex > associated component VPS46/CHMP1
Identifier: 22.4.1.3.5
Parent bin: Vesicle trafficking > endocytic trafficking > ESCRT-mediated sorting > ESCRT-III complex
